RNA degradation - Streptomyces hawaiiensis
KEGG pathway shaw03018
Organism: Streptomyces hawaiiensis (Prokaryotes > Bacteria > Actinomycetota > Streptomyces)
Genes are placed on KEGG's reference pathway by orthology. The organism may not use every step.
Only part of this genome's gene assignments is listed here.
Class: Genetic Information Processing > Folding, sorting and degradation

[Genes]
  CEB94_39695: phosphopyruvate hydratase [K01689; EC 4.2.1.11]
  CEB94_03590: transcription termination factor Rho [K03628]
  groL (CEB94_18480): chaperonin GroEL [K04077; EC 5.6.1.7]
  groL (CEB94_24985): chaperonin GroEL [K04077; EC 5.6.1.7]
  ppk2 (CEB94_38600): polyphosphate kinase [K22468; EC 2.7.4.34]
